One subsystem of Path2Models BMID000000140760, a genome-scale metabolic model of Methanosaeta thermophila (strain DSM 6194 / PT): 13 reactions and 23 genes.
The model assigns no subsystems; reactions are grouped by the KEGG pathway of their KEGG reaction, so a group may be only a fragment of its pathway. Arrows are two-way because the pipeline did not curate directions.

1. acetyl-CoA:acetoacetyl-CoA C-acetyltransferase (thioester-hydrolysing, carboxymethyl-forming), EC 2.3.3.10, 4.1.3.5
   H(+) + CoA + (3S)-3-hydroxy-3-methylglutaryl-CoA(5-) <-> acetoacetyl-CoA(4-) + H2O + acetyl-CoA(4-)  (intracellular)
   Genes: MTHE_RS07255 [Mthe_1390]

2. Acetyl-CoA:acetyl-CoA C-acetyltransferase, EC 2.3.1.16, 2.3.1.9
   CoA + acetoacetyl-CoA(4-) <-> 2 acetyl-CoA(4-)  (intracellular)
   Genes: MTHE_RS07260 [Mthe_1391]

3. ATP:(R)-mevalonate 5-phosphotransferase, EC 2.7.1.36
   H(+) + (R)-5-phosphonatomevalonate(3-) + ADP <-> ATP + (R)-mevalonate  (intracellular)
   Genes: mvk [Mthe_0476] or MetaCyc_GHKI_484_MONOMER

4. (R)-Mevalonate:NAD+ oxidoreductase (CoA-acetylating), EC 1.1.1.88
   2 H(+) + 2 NADH(2-) + (3S)-3-hydroxy-3-methylglutaryl-CoA(5-) <-> CoA + (R)-mevalonate + 2 NAD(+)  (intracellular)
   Genes: MTHE_RS04870 [Mthe_0936] or MetaCyc_GHKI_966_MONOMER

5. (R)-Mevalonate:NADP+ oxidoreductase (CoA acylating), EC 1.1.1.34
   2 H(+) + (3S)-3-hydroxy-3-methylglutaryl-CoA(5-) + 2 NADPH <-> CoA + (R)-mevalonate + 2 NADP(+)  (intracellular)
   Genes: MTHE_RS04870 [Mthe_0936]

6. geranylgeranyl reductase, EC 1.3.1.83
   H(+) + Geranylgeranyl diphosphate + 3 NADPH <-> 3 NADP(+) + Phytyl diphosphate  (intracellular)
   Genes: MetaCyc_GHKI_46_MONOMER or MetaCyc_GHKI_138_MONOMER or MetaCyc_GHKI_689_MONOMER or MetaCyc_GHKI_732_MONOMER

7. Isopentenyl-diphosphate delta3-delta2-isomerase, EC 5.3.3.2
   Dimethylallyl diphosphate <-> Isopentenyl diphosphate  (intracellular)
   Genes: fni [Mthe_0474] or MetaCyc_GHKI_482_MONOMER

8. GPPSYN-RXN, EC 2.5.1.1, 2.5.1.10, 2.5.1.29
   Dimethylallyl diphosphate + Isopentenyl diphosphate <-> Geranyl diphosphate + diphosphate(3-)  (intracellular)
   Genes: MTHE_RS02395 [Mthe_0472] or MetaCyc_GHKI_262_MONOMER

9. Geranyl-diphosphate:isopentenyl-diphosphate geranyltrans-transferase, EC 2.5.1.1, 2.5.1.10, 2.5.1.29
   Geranyl diphosphate + Isopentenyl diphosphate <-> diphosphate(3-) + Farnesyl diphosphate  (intracellular)
   Genes: MTHE_RS02395 [Mthe_0472] or MetaCyc_GHKI_262_MONOMER

10. (2E,6E)-farnesyl-diphosphate:isopentenyl-diphosphate cistransferase (adding 8 isopentenyl units), EC 2.5.1.31
   Farnesyl diphosphate + 8 Isopentenyl diphosphate <-> 8 diphosphate(3-) + Undecaprenyl diphosphate  (intracellular)
   Genes: MTHE_RS07850 [Mthe_1499] or MetaCyc_GHKI_293_MONOMER or MetaCyc_GHKI_294_MONOMER or MetaCyc_GHKI_297_MONOMER or MetaCyc_GHKI_603_MONOMER or MetaCyc_GHKI_1548_MONOMER

11. trans,trans-Farnesyl-diphosphate:isopentenyl-diphosphate farnesyltranstransferase, EC 2.5.1.29
   Farnesyl diphosphate + Isopentenyl diphosphate <-> diphosphate(3-) + Geranylgeranyl diphosphate  (intracellular)
   Genes: MTHE_RS02395 [Mthe_0472] or MetaCyc_GHKI_480_MONOMER

12. geranylgeranyl-diphosphate:isopentenyl-diphosphate cistransferase (adding 7 isopentenyl units), EC 2.5.1.89
   H(+) + Geranylgeranyl diphosphate + 7 Isopentenyl diphosphate <-> 7 diphosphate(3-) + tritrans,heptacis-undecaprenyl diphosphate  (intracellular)
   Genes: uppS [Mthe_0589]

13. (2E,6E)-farnesyl-diphosphate:isopentenyl-diphosphate farnesyltranstransferase (adding 5 isopentenyl units), EC 2.5.1.90
   Farnesyl diphosphate + 5 Isopentenyl diphosphate <-> 5 diphosphate(3-) + all-trans-Octaprenyl diphosphate  (intracellular)
   Genes: MTHE_RS01790 [Mthe_0351]

Genes: MTHE_RS07260, MTHE_RS07255, mvk, MetaCyc_GHKI_484_MONOMER, MTHE_RS04870, MetaCyc_GHKI_966_MONOMER, fni, MetaCyc_GHKI_482_MONOMER, MTHE_RS02395, MetaCyc_GHKI_262_MONOMER, MTHE_RS07850, MetaCyc_GHKI_293_MONOMER, MetaCyc_GHKI_294_MONOMER, MetaCyc_GHKI_297_MONOMER, MetaCyc_GHKI_603_MONOMER, MetaCyc_GHKI_1548_MONOMER, MetaCyc_GHKI_480_MONOMER, MTHE_RS01790, uppS, MetaCyc_GHKI_46_MONOMER, MetaCyc_GHKI_138_MONOMER, MetaCyc_GHKI_689_MONOMER, MetaCyc_GHKI_732_MONOMER

Subsystem: Terpenoid backbone biosynthesis